Cell cycle organisation > mitosis and meiosis > meiotic recombination > meiotic double strand break initiation > meiotic topoisomerase-VI complex > component b/MTOP6b
Medicago truncatula, MapMan bin assignment (PLAZA 5.0)

Identifier: 13.3.5.2.1.2
Parent bin: Cell cycle organisation > mitosis and meiosis > meiotic recombination > meiotic double strand break initiation > meiotic topoisomerase-VI complex

Genes assigned to this bin (1):
- Medtr5g034180
